Propanoate metabolism - Pyramidobacter sp. YE332
KEGG pathway pyy00640
Organism: Pyramidobacter sp. YE332 (Prokaryotes > Bacteria > Synergistota > Pyramidobacter)
Genes are placed on KEGG's reference pathway by orthology. The organism may not use every step.
Class: Metabolism > Carbohydrate metabolism

## Propanoyl-CoA metabolism, propanoyl-CoA => succinyl-CoA (module M00741, partly present)
1. Propanoyl-CoA => (S)-Methylmalonyl-CoA. Reaction R01859. No gene is listed for this step.
2. (S)-Methylmalonyl-CoA <=> (R)-Methylmalonyl-CoA. (R)-Methylmalonyl-CoA <=> (S)-Methylmalonyl-CoA (R02765, EC 5.1.99.1). Catalysed by methylmalonyl-CoA/ethylmalonyl-CoA epimerase: mce (RAH42_07940).
3. (R)-Methylmalonyl-CoA <=> Succinyl-CoA (R00833, EC 5.4.99.2). Catalysed by methylmalonyl-CoA mutase: scpA (RAH42_01780), RAH42_01785.

## Further reactions
- Enzyme N6-(dihydrolipoyl)lysine => Enzyme N6-(lipoyl)lysine. Enzyme N6-(dihydrolipoyl)lysine + NAD+ <=> Enzyme N6-(lipoyl)lysine + NADH + H+ (R07618, EC 1.8.1.4). Catalysed by dihydrolipoyl dehydrogenase: RAH42_02125, lpdA (RAH42_08435).
- Propanoate <=> Propanoyl phosphate. ATP + Propanoate <=> ADP + Propanoyl phosphate (R01353, EC 2.7.2.1). Catalysed by acetate kinase: RAH42_08205.
